# Lipid metabolism > fatty acid biosynthesis > acetyl-CoA carboxylation > polymeric acetyl-CoA carboxylase complex > carboxyltransferase subunit alpha

Organism: Acer truncatum
Source: MapMan bin assignment (PLAZA 5.0)

Genes assigned to this bin (3):
- Atru.chr5.480
- Atru.chr5.481
- Atru.chr8.2139

Identifier: 5.1.3.2.1
Parent bin: Lipid metabolism > fatty acid biosynthesis > acetyl-CoA carboxylation > polymeric acetyl-CoA carboxylase complex
